# Cell wall > pectin > rhamnogalacturonan II > synthesis > 2-keto-3-deoxymanno-octulosonic acid  (KDO) synthesis > KDO-8-phosphate synthase

Organism: Galdieria sulphuraria
Source: MapMan bin assignment (Mercator4 X4, Ensembl Plants 39)

Genes assigned to this bin (1):
- Gasu_25350 (3-deoxy-8-phosphooctulonate synthase)

Identifier: 21.3.3.1.2.2
Parent bin: Cell wall > pectin > rhamnogalacturonan II > synthesis > 2-keto-3-deoxymanno-octulosonic acid  (KDO) synthesis
